Sulfur metabolism in Haplochromis burtoni

Class: Energy metabolism. Proteins placed by automatic annotation (unreviewed entries).

Member: sulfite oxidase (EC 1.8.3.1). Genes: ENSHBUG00000004452.1 (A0A3Q2UZ20)
  sulfite + O2 + H2O = sulfate + H2O2 [RHEA:24600]
